One subsystem of Path2Models BMID000000140964, a genome-scale metabolic model of Vitis vinifera: 2 reactions and 11 genes.
The model assigns no subsystems; reactions are grouped by the KEGG pathway of their KEGG reaction, so a group may be only a fragment of its pathway. Arrows are two-way because the pipeline did not curate directions.

reaction | equation | compartment | EC | gene rule | PMID
retinol:NAD+ oxidoreductase | H(+) + NADH(2-) + retinal <=> all-trans-retinol + NAD(+) | intracellular | 1.1.1.1, 1.1.1.105 | ADH1 or ADH2 or ADH3 or LOC100245520 or ADH2 or LOC100254635 or LOC100255814 or LOC100256495 or LOC100257814 or LOC100258412 or LOC100259248 or LOC100264420 or LOC100255814 | -
retinol: NADP+ oxidoreductase | H(+) + retinal + NADPH <=> all-trans-retinol + NADP(+) | intracellular | 1.1.1.-, 1.1.1.105, 1.1.1.300 | ADH1 or ADH2 or ADH3 or LOC100245520 or ADH2 or LOC100254635 or LOC100255814 or LOC100256495 or LOC100257814 or LOC100258412 or LOC100259248 or LOC100264420 or LOC100255814 | -

Subsystem: Retinol metabolism